Pentose phosphate pathway in Sodalis glossinidius str. 'morsitans'

Class: Carbohydrate degradation. Proteins placed by automatic annotation (unreviewed entries).

Sub-pathway: D-ribulose 5-phosphate from D-glucose 6-phosphate (oxidative stage)
Step 1 of 3: glucose-6-phosphate dehydrogenase (NADP(+)) (EC 1.1.1.49); glucose-6-phosphate dehydrogenase [NAD(P)(+)] (EC 1.1.1.363). Genes: zwf (SG1270, Q2NTI0)
  D-glucose 6-phosphate + NADP(+) = 6-phospho-D-glucono-1,5-lactone + NADPH + H(+) [RHEA:15841]
Step 3 of 3: phosphogluconate dehydrogenase (NADP(+)-dependent, decarboxylating) (EC 1.1.1.44). Genes: SG1122 (Q2NTX8)
  6-phospho-D-gluconate + NADP(+) = D-ribulose 5-phosphate + CO2 + NADPH [RHEA:10116]
